Protein homeostasis > protein quality control > ER Quality Control (ERQC) machinery > BiP chaperone system > ERdj3B-BiP-SDF2 chaperone complex
Zostera marina, MapMan bin assignment (PLAZA 5.0)

Identifier: 19.1.1.2.1
Parent bin: Protein homeostasis > protein quality control > ER Quality Control (ERQC) machinery > BiP chaperone system
Child terms with annotated genes: Protein homeostasis > protein quality control > ER Quality Control (ERQC) machinery > BiP chaperone system > ERdj3B-BiP-SDF2 chaperone complex > chaperone component BiP (5); Protein homeostasis > protein quality control > ER Quality Control (ERQC) machinery > BiP chaperone system > ERdj3B-BiP-SDF2 chaperone complex > co-chaperone component ERdj3a (1); Protein homeostasis > protein quality control > ER Quality Control (ERQC) machinery > BiP chaperone system > ERdj3B-BiP-SDF2 chaperone complex > component SDF2 (1)

Protein homeostasis > protein quality control > ER Quality Control (ERQC) machinery > BiP chaperone system > ERdj3B-BiP-SDF2 chaperone complex > chaperone component BiP (5):
- Zosma01g22720
- Zosma04g19450
- Zosma06g25970
- Zosma06g18560
- Zosma03g11820

Protein homeostasis > protein quality control > ER Quality Control (ERQC) machinery > BiP chaperone system > ERdj3B-BiP-SDF2 chaperone complex > co-chaperone component ERdj3a (1):
- Zosma06g22060

Protein homeostasis > protein quality control > ER Quality Control (ERQC) machinery > BiP chaperone system > ERdj3B-BiP-SDF2 chaperone complex > component SDF2 (1):
Zosma03g06340
